Organism: Cucumis sativus
Source: MapMan bin assignment (MapMan store resource 536)

Genes assigned to this bin (8):
csav3_2g012790, csav3_6g003610, csav3_3g021860, csav3_3g021870, csav3_3g012130, csav3_3g022350, csav3_4g037610, csav3_3g012150

MapMan bin: Nutrient uptake > phosphorus assimilation > phosphate uptake > phosphate transporter (PHT1)
Identifier: 25.3.2.1
Parent bin: Nutrient uptake > phosphorus assimilation > phosphate uptake
